# LACTB
Organism: Homo sapiens
Evidence: text mining, prediction, high-throughput screens or automatic expansion of pathway diagrams; not curated as such by hand
Identifier: P83111
Protein name: Serine beta-lactamase-like protein LACTB, mitochondrial

Text-mined or predicted regulation:
Transcription factors without a cited paper, each regulates transcription of LACTB: CEBPA, CTCF, ETS1, FOS, FOXA1, GATA2, GATA3, HNF4A, STAT1, TP53 [PAZAR, DoRothEA confidence D]; SRF [ENCODE-proximal]